Organism: Arenibacter algicola SMS7, genome GCF_002234495.1 (Bacteroidota); 9 of 10 orthologous groups of one pathway present.

- PyrB, Asparta (COG0540; Hte carbamoyltransferase, catalytic subunit): AREALGSMS7_RS13855 (WP_031442959.1, 308 aa)
- AllB, Dihydroorotase (COG0044; EC 3.5.2.3): AREALGSMS7_RS04095 (WP_093977359.1, 446 aa), AREALGSMS7_RS22005 (WP_093980079.1, 417 aa)
- PyrD, Dihydroorotate dehydrogenase (COG0167; EC 1.3.5.2): AREALGSMS7_RS16225 (WP_093979167.1, 347 aa)
- PyrE, Orotate phosphoribosyltransferase (COG0461; EC 2.4.2.10): AREALGSMS7_RS00285 (WP_031444869.1, 213 aa)
- PyrF, Orotidine-5'-phosphate decarboxylase (COG0284; EC 4.1.1.23): AREALGSMS7_RS23645 (WP_093980318.1, 272 aa)
- Adk, Adenylate kinase (COG0563; EC 2.7.4.3): AREALGSMS7_RS01935 (WP_093977035.1, 371 aa)
- PyrH, Uridylate kinase (COG0528; EC 2.7.4.22): AREALGSMS7_RS10850 (WP_031442370.1, 235 aa)
- Ndk, Nucleoside diphosphate kinase (COG0105; EC 2.7.4.6): AREALGSMS7_RS13095 (WP_031442810.1, 139 aa)
- PyrG, CTP synthase (UTP-ammonia lyase) (COG0504; EC 6.3.4.2): AREALGSMS7_RS13645 (WP_093978771.1, 541 aa)
Not found in this genome: PyrC (COG0418)

Pathway or system: Pyrimidine biosynthesis.
